Pathway: alpha-Linolenic acid metabolism - Pseudoalteromonas agarivorans
KEGG pathway paga00592
Organism: Pseudoalteromonas agarivorans (Prokaryotes > Bacteria > other Gammaproteobacteria > Pseudoalteromonas)
Projected from a reference pathway through KEGG orthologs, so not all of it need apply to this organism.
Class: Metabolism > Lipid metabolism

## Reactions
  3-Oxo-OPC8-CoA => OPC6-CoA. OPC6-CoA + Acetyl-CoA <=> CoA + 3-Oxo-OPC8-CoA (R07891, EC 2.3.1.16). Catalysed by acetyl-CoA acyltransferase: fadA (PAGA_a0014), fadA (PAGA_a2660).
  3-Oxo-OPC6-CoA => OPC4-CoA. OPC4-CoA + Acetyl-CoA <=> CoA + 3-Oxo-OPC6-CoA (R07895, EC 2.3.1.16). Catalysed by acetyl-CoA acyltransferase: fadA.
  3-Oxo-OPC4-CoA => (+)-7-Isojasmonic acid CoA. (+)-7-Isojasmonic acid CoA + Acetyl-CoA <=> CoA + 3-Oxo-OPC4-CoA (R07899, EC 2.3.1.16). Catalysed by acetyl-CoA acyltransferase: fadA.
  Phosphatidylcholine => (9Z,12Z,15Z)-Octadecatrienoic acid. Phosphatidylcholine + H2O <=> 1-Acyl-sn-glycero-3-phosphocholine + (9Z,12Z,15Z)-Octadecatrienoic acid (R07859, EC 3.1.1.4). Catalysed by phospholipase A1/A2: pldA (PAGA_a0219).
  Phosphatidylcholine => (9Z,12Z,15Z)-Octadecatrienoic acid. Phosphatidylcholine + H2O <=> 2-Acyl-sn-glycero-3-phosphocholine + (9Z,12Z,15Z)-Octadecatrienoic acid (R07860, EC 3.1.1.32). Catalysed by phospholipase A1/A2: pldA.
